Phytohormone action > auxin > perception and signal transduction
Salvia bowleyana, MapMan bin assignment (PLAZA 5.0)

Identifier: 11.2.2
Parent bin: Phytohormone action > auxin
Child terms with annotated genes: Phytohormone action > auxin > perception and signal transduction > substrate adaptor of SCF ubiquitin ligase (TIR1/AFB) (7); Phytohormone action > auxin > perception and signal transduction > transcriptional repressor (IAA/AUX) (24); Phytohormone action > auxin > perception and signal transduction > transcriptional co-repressor (TPL/TPR) (5); Phytohormone action > auxin > perception and signal transduction > signal mediator (ARF7/ARF19) (3)

Phytohormone action > auxin > perception and signal transduction > substrate adaptor of SCF ubiquitin ligase (TIR1/AFB) (7):
- SalBow3G4587
- SalBow4G3086
- SalBow6G2157
- SalBow6G2780
- SalBow7G0020
- SalBow7G0316
- SalBow8G2641

Phytohormone action > auxin > perception and signal transduction > transcriptional repressor (IAA/AUX) (24):
- SalBow2G3013
- SalBow8G0779
- SalBow2G0550
- SalBow2G2096
- SalBow4G2820
- SalBow6G4081
- SalBow1G2273
- SalBow2G0797
- SalBow4G2431
- SalBow3G3523
- SalBow3G3749
- SalBow2G1703
- SalBow2G0705
- SalBow6G2014
- SalBow7G2956
- SalBow7G4256
- SalBow6G2512
- SalBow4G0420
- SalBow2G1829
- SalBow4G2556
- SalBow2G0935
- SalBow4G1016
- SalBow2G1010
- SalBow3G0322

Phytohormone action > auxin > perception and signal transduction > transcriptional co-repressor (TPL/TPR) (5):
- SalBow2G1230
- SalBow7G2029
- SalBow6G3824
- SalBow4G1833
- SalBow3G0334

Phytohormone action > auxin > perception and signal transduction > signal mediator (ARF7/ARF19) (3):
SalBow6G1331, SalBow5G1150, SalBow6G6066
